Protein neddylation in Nicotiana attenuata

Class: Protein modification. Proteins placed by automatic annotation (unreviewed entries).

Other members. Genes: AXR1 (A4A49_40547, A0A1J6I9Q7), ECR1_0 (A4A49_19065, A0A1J6KDM9), ECR1_1 (A4A49_19063, A0A1J6KFK5)
